CTP biosynthesis via de novo pathway in marine gamma proteobacterium HTCC2143

Class: Pyrimidine metabolism. Proteins placed by automatic annotation (unreviewed entries).

Sub-pathway: UDP from UMP (UMPK route)
Step 1 of 1: UMP kinase (EC 2.7.4.22). Genes: pyrH (GP2143_02239, A0YE69)
  UMP + ATP = UDP + ADP [RHEA:24400]

Sub-pathway: CTP from UDP
Step 2 of 2: CTP synthase (glutamine hydrolyzing) (EC 6.3.4.2). Genes: pyrG (GP2143_03084, A0YEN8)
  UTP + L-glutamine + ATP + H2O = CTP + L-glutamate + ADP + phosphate + 2 H(+) [RHEA:26426]
  L-glutamine + H2O = L-glutamate + NH4(+) [RHEA:15889]
  UTP + NH4(+) + ATP = CTP + ADP + phosphate + 2 H(+) [RHEA:16597]
